Organism: Loktanella salsilacus. Proteins placed by automatic annotation (unreviewed entries).

Member: molybdopterin synthase (EC 2.8.1.12). Genes: SAMN04488004_105195 (A0A1I4DYV2)
  2 [molybdopterin-synthase sulfur-carrier protein]-C-terminal-Gly-aminoethanethioate + cyclic pyranopterin phosphate + H2O = molybdopterin + 2 [molybdopterin-synthase sulfur-carrier protein]-C-terminal Gly-Gly + 2 H(+) [RHEA:26333]
Member: molybdopterin molybdotransferase (EC 2.10.1.1). Genes: SAMN04488004_10139 (A0A1I4BN29), SAMN04488004_105113 (A0A1I4DVB1)
  adenylyl-molybdopterin + molybdate = Mo-molybdopterin + AMP + H(+) [RHEA:35047]
Member: GTP 3',8-cyclase (EC 4.1.99.22). Genes: moaA (SAMN04488004_10612, A0A1I4E8J6)
  GTP + AH2 + S-adenosyl-L-methionine = (8S)-3',8-cyclo-7,8-dihydroguanosine 5'-triphosphate + 5'-deoxyadenosine + L-methionine + A + H(+) [RHEA:49576]
Member: cyclic pyranopterin monophosphate synthase (EC 4.6.1.17). Genes: moaC (SAMN04488004_10138, A0A1I4BLN7)
  (8S)-3',8-cyclo-7,8-dihydroguanosine 5'-triphosphate = cyclic pyranopterin phosphate + diphosphate [RHEA:49580]
Other members. Genes: SAMN04488004_101139 (A0A1I4BS43), SAMN04488004_11853 (A0A1I4HLF8)

Pathway: molybdopterin biosynthesis (cofactor biosynthesis) in Loktanella salsilacus.
